One subsystem of EMBL GEMs Mycobacterium asiaticum DSM 44297, a genome-scale metabolic model of Mycobacterium asiaticum DSM 44297: 17 reactions and 12 genes.
The model file names no subsystems; reactions are grouped by the subsystem or pathway that their identifiers have in BiGG, VMH, KEGG or MetaCyc, so a group may be only a fragment of its pathway.

- Acetyl-CoA + L-Homoserine ⇌ Coenzyme A + O Acetyl L homoserine in the cytosol. Homoserine O trans acetylase (EC 2.3.1.31), encoded by metX.
- Hydrogen sulfide + O Acetyl L homoserine → Acetate + H+ + L-Homocysteine in the cytosol. O acetylhomoserine  thiol  lyase (EC 2.5.1.49), no gene assigned.
- S-Adenosyl-L-homocysteine + H2O ⇌ Adenosine + L-Homocysteine in the cytosol. Adenosylhomocysteinase (EC 3.3.1.1), encoded by ahcY.
- L-Homocysteine + L-Serine → L-Cystathionine + H2O in the cytosol. Cystathionine beta synthase (EC 4.2.1.22), encoded by BST16_RS19680.
- L-Cystathionine + H2O → L-Homocysteine + Ammonium + Pyruvate in the cytosol. Cystathionine b-lyase (EC 4.4.1.8), encoded by BST16_RS20505 or BST16_RS23720.
- S-Adenosyl-L-methionine + L-Homocysteine → S-Adenosyl-L-homocysteine + H+ + L-Methionine in the cytosol. Homocysteine S-methyltransferase (EC 2.1.1.10), encoded by BST16_RS06320.
- S-Adenosyl-L-methionine + Cytosine ⇌ S-Adenosyl-L-homocysteine + H+ + 5-Methylcytosine in the cytosol. Cytosine 5 methyltransferase (EC 2.1.1.37), no gene assigned.
- ATP + H2O + L-Methionine → S-Adenosyl-L-methionine + Phosphate + Diphosphate in the cytosol. Methionine adenosyltransferase (EC 2.5.1.6), encoded by metK.
- Hydrogen peroxide + L-Methionine → H2O + L-Methionine Sulfoxide in the cytosol. Methionine oxidation (spontaneous), spontaneous (no gene).
- L-Methionine Sulfoxide + Reduced thioredoxin → H2O + L-Methionine + Oxidized thioredoxin in the cytosol. L-methionine-S-oxide reductase (EC 1.8.4.14), encoded by msrA.
- Hydrogen peroxide + L-Methionine → H2O + L-methionine-R-sulfoxide in the cytosol. Methionine oxidation 2 (spontaneous), spontaneous (no gene).
- L-methionine-R-sulfoxide + Reduced thioredoxin → H2O + L-Methionine + Oxidized thioredoxin in the cytosol. L-methionine-R-sulfoxide reductase (EC 1.8.4.14), encoded by msrB.
- 5-Methyltetrahydrofolate + L-Homocysteine → H+ + L-Methionine + 5,6,7,8-Tetrahydrofolate in the cytosol. Methionine synthase (EC 2.1.1.13), encoded by WP_080696862.1.
- 5-Methyltetrahydrofolate + L-Homocysteine → L-Methionine + 5,6,7,8-Tetrahydrofolate in the cytosol. METS (EC 2.1.1.13), encoded by WP_080696862.1.
- L-Homoserine + Succinyl-CoA → Coenzyme A + O-Succinyl-L-homoserine in the cytosol. Homoserine O-succinyltransferase (EC 2.3.1.46), no gene assigned.
- L-Cysteine + O-Succinyl-L-homoserine → L-Cystathionine + H+ + Succinate in the cytosol. O-succinylhomoserine lyase (L-cysteine) (EC 2.5.1.48), encoded by BST16_RS22075 and BST16_RS19670.
- H2O + O-Succinyl-L-homoserine → 2-Oxobutanoate + H+ + Ammonium + Succinate in the cytosol. O succinylhomoserine lyase  elimination   reversible (EC 4.2.99.9), encoded by BST16_RS22075 and BST16_RS19670.

Subsystem: Methionine Metabolism